KBase model GCF_000011205.1: Porphyrin and chlorophyll metabolism
Organism: Sulfurisphaera tokodaii str. 7
30 reactions and 17 genes.
The model file names no subsystems; reactions are grouped by the subsystem or pathway that their identifiers have in BiGG, VMH, KEGG or MetaCyc, so a group may be only a fragment of its pathway.

reaction | equation | compartment | EC | gene rule | PMID
rxn02775_c0: S-Adenosyl-L-methionine:precorrin-4 C20-methyltransferase | S-Adenosyl-L-methionine + Precorrin 2 <-> S-Adenosyl-homocysteine + H+ + Precorrin 3A | cytosol | 2.1.1.130 | STK_RS10155 | -
rxn04048_c0: cobalt-precorrin-4 methyltransferase | S-Adenosyl-L-methionine + Cobalt-precorrin 4 <-> S-Adenosyl-homocysteine + H+ + Cobalt-precorrin 5 | cytosol | 2.1.1.133 | cobM | -
rxn03514_c0: S-adenosyl-L-methionine:precorrin-4 C11 methyltransferase | S-Adenosyl-L-methionine + Precorrin 4 <-> S-Adenosyl-homocysteine + H+ + Precorrin 5 | cytosol | 2.1.1.133 | cobM | -
rxn03513_c0: S-Adenosyl-L-methionine:precorrin-3B C17-methyltransferase | S-Adenosyl-L-methionine + Precorrin 3B <-> S-Adenosyl-homocysteine + 2 H+ + Precorrin 4 | cytosol | 2.1.1.131 | STK_RS10170 | -
rxn04047_c0: precorrin-3B C17-methyltransferase | S-Adenosyl-L-methionine + Cobalt-precorrin 3 <-> S-Adenosyl-homocysteine + Cobalt-precorrin 4 | cytosol | 2.1.1.131 | STK_RS10170 | -
rxn00029_c0: 5-aminolevulinate hydro-lyase (adding 5-aminolevulinate and cyclizing; porphobilinogen-forming) | 2 5-Aminolevulinate -> 2 H2O + H+ + Porphobilinogen | cytosol | 4.2.1.24 | hemB | -
rxn00060_c0: porphobilinogen:(4-[2-carboxyethyl]-3-[carboxymethyl]pyrrol-2-yl)methyltransferase (hydrolysing) | H2O + 4 Porphobilinogen -> 4 NH3 + Hydroxymethylbilane | cytosol | 2.5.1.61, 4.3.1.8 | hemC | -
rxn02264_c0: Hydroxymethylbilane hydro-lyase(cyclizing) | Hydroxymethylbilane <-> H2O + UroporphyrinogenIII | cytosol | 4.2.1.75 | STK_RS01215 | -
rxn02288_c0: Uroporphyrinogen-III carboxy-lyase | 4 H+ + UroporphyrinogenIII -> 4 CO2 + CoproporphyrinogenIII | cytosol | 4.1.1.37 | - | -
rxn01629_c0: (S)-4-Amino-5-oxopentanoate 4,5-aminomutase | 5-Aminolevulinate <-> L-Glutamate1-semialdehyde | cytosol | 5.4.3.8 | hemL | -
rxn06591_c0: L-glutamate-semialdehyde: NADP+ oxidoreductase(L-glutamyl-tRNA(Glu)-forming) | NADPH + H+ + L-Glutamyl-tRNA-Glu <-> NADP + L-Glutamate1-semialdehyde + tRNA-Glu | cytosol | 1.2.1.70 | STK_RS01195 | -
rxn06937_c0: L-Glutamate:tRNA(Glu) ligase (AMP-forming) | ATP + L-Glutamate + tRNA-Glu -> PPi + AMP + H+ + L-Glutamyl-tRNA-Glu | cytosol | 6.1.1.17, 6.1.1.24 | STK_RS07970 | -
rxn03540_c0: adenosylcobyric acid synthase (glutamine-hydrolysing) | 4 H2O + 4 ATP + 4 L-Glutamine + Adenosyl cobyrinate diamide <-> 4 ADP + 4 Phosphate + 4 L-Glutamate + 4 H+ + Adenosylcobyric acid | cytosol | 6.3.5.10 | STK_RS12925 | -
rxn04384_c0: adenosylcobyric acid:(R)-1-aminopropan-2-yl phosphate ligase | ATP + (R)-1-Aminopropan-2-yl phosphate + Adenosylcobyric acid <-> ADP + Phosphate + H+ + Adenosyl cobinamide phosphate | cytosol | 6.3.1.10 | STK_RS12915 | -
rxn03537_c0: Adenosyl cobinamide phosphate guanyltransferase | GTP + Adenosyl cobinamide phosphate -> PPi + H+ + Adenosylcobinamide-GDP | cytosol | 2.7.7.62 | - | -
rxn03538_c0: Adenosylcobalamin 5'-phosphate synthase | alpha-Ribazole + Adenosylcobinamide-GDP <-> H+ + GMP + Calomide | cytosol | 2.7.8.26 | cobS | -
rxn03541_c0: adenosylcobinamide amidohydrolase | 1-Aminopropan-2-ol + Adenosylcobyric acid <-> H2O + Adenosyl cobinamide | cytosol | 3.5.1.90 | STK_RS01490 | -
rxn05054_c0: adenosylcobyric acid:(R)-1-aminopropan-2-ol ligase (ADP-forming) | ATP + 1-Aminopropan-2-ol + Adenosylcobyric acid <-> ADP + Phosphate + H+ + Adenosyl cobinamide | cytosol | 6.3.1.10 | STK_RS12915 | -
rxn03536_c0: Adenosyl cobinamide kinase | ATP + Adenosyl cobinamide -> ADP + H+ + Adenosyl cobinamide phosphate | cytosol | 2.7.1.156 | - | -
rxn04052_c0: precorrin-8X methylmutase | 2 H+ + Cobalt-precorrin 8 <-> Cobyrinate | cytosol | 5.4.1.2, 5.4.99.60 | STK_RS10175 | -
rxn11650_c0: cob(II)yrinic acid-a,c-diamide:FMN oxidoreductase | FMNH2 + 2 Cob(II)yrinate diamide <-> FMN + 3 H+ + 2 Cob(I)yrinate diamide | cytosol | 1.16.8.1 | bluB | -
rxn02897_c0: Nicotinate-nucleotide:dimethylbenzimidazole phospho-D-ribosyltransferase | Nicotinate ribonucleotide + Dimethylbenzimidazole <-> H+ + Niacin + alpha-Ribazole 5'-phosphate | cytosol | 2.4.2.21 | cobT | -
rxn03150_c0: alpha-ribazole 5-phosphate phosphatase | H2O + alpha-Ribazole 5'-phosphate -> Phosphate + alpha-Ribazole | cytosol | 3.1.3.73 | - | -
rxn03512_c0: Precorrin 8X 11,12-methylmutase | 3 H+ + Precorrin 8 <-> Hydrogenobyrinate | cytosol | 5.4.1.2, 5.4.99.61 | STK_RS10175 | -
rxn00056_c0: Fe(II):oxygen oxidoreductase | 2 H2O + 4 fe3 -> O2 + 4 H+ + 4 Fe2+ | cytosol | 1.16.3.1 | - | -
rxn02056_c0: S-Adenosyl-L-methionine:uroporphyrin-III C-methyltransferase | Sirohydrochlorin + Fe2+ -> 2 H+ + Siroheme | cytosol | 4.99.1.4 | - | -
rxn00224_c0: protoheme ferro-lyase (protoporphyrin-forming) | Protoporphyrin + Fe2+ -> Heme + 2 H+ | cytosol | 4.99.1.1 | - | -
rxn08707_c0: protoheme IX farnesyltransferase | H2O + Heme + Farnesyldiphosphate <-> PPi + H+ + hemeO | cytosol | 2.5.1.- | cyoE | -
rxn05029_c0: ATP:cobinamide Cobeta-adenosyltransferase | ATP + H+ + Cobinamide -> Triphosphate + Adenosyl cobinamide | cytosol | 2.5.1.17 | - | -
rxn02774_c0: S-Adenosyl-L-methionine:uroporphyrin-III C-methyltransferase | NAD + Precorrin 2 -> NADH + 2 H+ + Sirohydrochlorin | cytosol | 1.3.1.76 | - | -

Genes: cobM, STK_RS12915, STK_RS10155, hemC, STK_RS01215, STK_RS07970, hemB, hemL, STK_RS12925, STK_RS10175, cyoE, bluB, cobS, STK_RS10170, STK_RS01490, cobT, STK_RS01195